Path2Models BMID000000140992: Nicotinate and nicotinamide metabolism
Organism: Haliangium ochraceum (strain DSM 14365 / JCM 11303 / SMP-2)
19 reactions and 30 genes.
The model assigns no subsystems; reactions are grouped by the KEGG pathway of their KEGG reaction, so a group may be only a fragment of its pathway. Arrows are two-way because the pipeline did not curate directions.

- H(+) + hydrogen peroxide + Iminoaspartate <-> dioxygen + L-aspartate(1-) in the intracellular. L-aspartate:oxygen oxidoreductase (EC 1.4.3.16), encoded by Hoch_4514 or MetaCyc_GI43_4548_MONOMER.
- H(+) + H(+) + Iminoaspartate + NADPH <-> L-aspartate(1-) + NADP(+) in the intracellular. L-aspartate:NADP+ oxidoreductase (deaminating) (EC 1.4.1.21), encoded by Hoch_4514.
- H(+) + H(+) + NADH(2-) + Iminoaspartate <-> L-aspartate(1-) + NAD(+) in the intracellular. L-aspartate:NAD+ oxidoreductase (deaminating) (EC 1.4.1.21), encoded by Hoch_4514.
- H2O + ATP + deamido-NAD(2-) + L-glutamine zwitterion <-> H(+) + diphosphate(3-) + AMP + NAD(+) + L-glutamate in the intracellular. Deamido-NAD+:L-glutamine amido-ligase (AMP-forming) (EC 6.3.1.5, 6.3.5.1), encoded by Hoch_3633 or MetaCyc_GI43_3653_MONOMER.
- H(+) + ATP + beta-nicotinamide D-ribonucleotide <-> diphosphate(3-) + NAD(+) in the intracellular. ATP:nicotinamide-nucleotide adenylyltransferase (EC 2.7.7.1, 2.7.7.18), encoded by Hoch_3718.
- H(+) + NADP(+) + ADP <-> ATP + NAD(+) in the intracellular. ATP:NAD+ 2'-phosphotransferase (EC 2.7.1.23), encoded by Hoch_2471 or Hoch_1908 or Hoch_1909 or Hoch_1910 or Hoch_5091 or MetaCyc_GI43_2488_MONOMER.
- NADPH + NAD(+) <-> NADH(2-) + NADP(+) in the intracellular. NADPH:NAD+ oxidoreductase (EC 1.6.1.1, 1.6.1.2), encoded by Hoch_5091 or Hoch_1908 or Hoch_1909 or Hoch_1910 or Hoch_2471 or MetaCyc_GI43_1920_MONOMER.
- H2O + NADP(+) <-> NAD(+) + phosphate in the intracellular. NADP+ 2'-phosphohydrolase (EC 3.1.3.-), no gene assigned.
- H(+) + diphosphate(3-) + AMP + NAD(+) <-> NH4(+) + ATP + deamido-NAD(2-) in the intracellular. deamido-NAD+:ammonia ligase (AMP-forming) (EC 6.3.1.5, 6.3.5.1), encoded by Hoch_3633 or MetaCyc_GI43_3653_MONOMER.
- H(+) + nicotinate beta-D-ribonucleotide + ATP <-> diphosphate(3-) + deamido-NAD(2-) in the intracellular. ATP:nicotinamide-nucleotide adenylyltransferase (EC 2.7.7.1, 2.7.7.18), encoded by Hoch_3718 or MetaCyc_GI43_3738_MONOMER.
- 2 H(+) + 5-phosphoribosyl diphosphate + quinolinate(2-) <-> diphosphate(3-) + CO(2) + nicotinate beta-D-ribonucleotide in the intracellular. Nicotinate-nucleotide:pyrophosphate phosphoribosyltransferase (carboxylating) (EC 2.4.2.19), encoded by Hoch_6033 or MetaCyc_GI43_6078_MONOMER.
- nicotinate beta-D-ribonucleotide + H2O <-> beta-D-ribosylnicotinate + phosphate in the intracellular. Nicotinate D-ribonucleotide phosphohydrolase (EC 3.1.3.5), encoded by Hoch_3740.
- H(+) + nicotinate + alpha-D-ribose 1-phosphate(2-) <-> beta-D-ribosylnicotinate + phosphate in the intracellular. Nicotinate D-ribonucleoside:orthophosphate ribosyltransferase (EC 2.4.2.1), encoded by Hoch_6092.
- H(+) + nicotinate + 5-phosphoribosyl diphosphate <-> diphosphate(3-) + nicotinate beta-D-ribonucleotide in the intracellular. Nicotinate D-ribonucleotide:diphosphate phosphoribosyltransferase (EC 2.4.2.11), encoded by Hoch_5746 or MetaCyc_GI43_5791_MONOMER.
- H2O + nicotinamide <-> NH4(+) + nicotinate in the intracellular. Nicotinamide amidohydrolase (EC 3.5.1.19), encoded by MetaCyc_GI43_89_MONOMER or MetaCyc_GI43_1955_MONOMER.
- H2O + NAD(+) <-> 2 H(+) + AMP + beta-nicotinamide D-ribonucleotide in the intracellular. NAD+ phosphohydrolase (EC 3.6.1.22, 3.6.1.9, 6.5.1.2), encoded by MetaCyc_GI43_1509_MONOMER or MetaCyc_GI43_2301_MONOMER or MetaCyc_GI43_2302_MONOMER or MetaCyc_GI43_2311_MONOMER or MetaCyc_GI43_4643_MONOMER.
- H2O + beta-nicotinamide D-ribonucleotide <-> beta-nicotinamide D-riboside + phosphate in the intracellular. Nicotinamide ribonucleotide phosphohydrolase (EC 3.1.3.5), encoded by Hoch_3740 or MetaCyc_GI43_3454_MONOMER or MetaCyc_GI43_3761_MONOMER.
- H(+) + nicotinamide + alpha-D-ribose 1-phosphate(2-) <-> beta-nicotinamide D-riboside + phosphate in the intracellular. N-Ribosylnicotinamide:orthophosphate ribosyltransferase (EC 2.4.2.1), encoded by Hoch_6092.
- Iminoaspartate + glycerone phosphate <-> 2 H2O + quinolinate(2-) + phosphate in the intracellular. glycerone phosphate:iminosuccinate alkyltransferase (cyclizing) (EC 2.5.1.72), encoded by Hoch_5221 or MetaCyc_GI43_5263_MONOMER.